One subsystem of EMBL GEMs Terasakiispira papahanaumokuakeensis PH27A, a genome-scale metabolic model of Terasakiispira papahanaumokuakeensis PH27A: 37 reactions and 23 genes.
The model file names no subsystems; reactions are grouped by the subsystem or pathway that their identifiers have in BiGG, VMH, KEGG or MetaCyc, so a group may be only a fragment of its pathway.

- D-Arabinose 5-phosphate + H2O + Phosphoenolpyruvate => 3-Deoxy-D-manno-octulosonate 8-phosphate + Phosphate in the cytosol. 3-deoxy -D-manno-octulosonic -acid 8-phosphate synthase (EC 2.5.1.55), encoded by WP_068999232.1.
- H2O + 3-Deoxy-D-manno-octulosonate 8-phosphate => 3-Deoxy-D-manno-2-octulosonate + Phosphate in the cytosol. 3-deoxy-manno-octulosonate-8-phosphatase (EC 3.1.3.45), encoded by WP_068997067.1.
- CTP + 3-Deoxy-D-manno-2-octulosonate => CMP-3-deoxy-D-manno-octulosonate + Diphosphate in the cytosol. 3-deoxy-manno-octulosonate cytidylyltransferase (EC 2.7.7.38), encoded by WP_068997370.1.
- CMP-3-deoxy-D-manno-octulosonate + 2,3,2'3'-Tetrakis(beta-hydroxymyristoyl)-D-glucosaminyl-1,6-beta-D-glucosamine 1,4'-bisphosphate => CMP + H+ + KDO-lipid IV(A) in the cytosol. 3-deoxy-D-manno-octulosonic acid transferase (EC 2.4.99.12), encoded by WP_068999737.1.
- CMP-3-deoxy-D-manno-octulosonate + KDO-lipid IV(A) => CMP + H+ + KDO(2)-lipid IV(A) in the cytosol. 3-deoxy-D-manno-octulosonic acid transferase (EC 2.4.99.13), encoded by WP_068999737.1.
- Dodecanoyl-ACP (n-C12:0ACP) + KDO(2)-lipid IV(A) => Acyl carrier protein + KDO(2)-lipid IV(A) with laurate in the cytosol. Endotoxin Synthesis (lauroyl transferase) (EC 2.3.1.241), encoded by WP_068999279.1.
- (R)-3-Hydroxytetradecanoyl-[acyl-carrier protein] + UDP-N-acetyl-D-glucosamine <=> Acyl carrier protein + UDP-3-O-(3-hydroxytetradecanoyl)-N-acetylglucosamine in the cytosol. UDP-N-acetylglucosamine acyltransferase (EC 2.3.1.129), encoded by WP_069000455.1 or (WP_068997387.1 and WP_069000455.1).
- H2O + UDP-3-O-(3-hydroxytetradecanoyl)-N-acetylglucosamine => Acetate + UDP-3-O-(3-hydroxytetradecanoyl)-D-glucosamine in the cytosol. UDP-3-O-acetylglucosamine deacetylase (EC 3.5.1.108), encoded by WP_069000170.1.
- (R)-3-Hydroxytetradecanoyl-[acyl-carrier protein] + UDP-3-O-(3-hydroxytetradecanoyl)-D-glucosamine => Acyl carrier protein + H+ + UDP-2,3-bis(3-hydroxytetradecanoyl)glucosamine in the cytosol. UDP-3-O-(3-hydroxymyristoyl)glucosamine acyltransferase (EC 2.3.1.191), encoded by WP_068999211.1.
- 2,3-Bis(3-hydroxytetradecanoyl)-beta-D-glucosaminyl 1-phosphate + UDP-2,3-bis(3-hydroxytetradecanoyl)glucosamine => H+ + Lipid A Disaccharide + UDP in the cytosol. Lipid A disaccaride synthase (EC 2.4.1.182), encoded by WP_068999215.1.
- ATP + Lipid A Disaccharide => ADP + H+ + 2,3,2'3'-Tetrakis(beta-hydroxymyristoyl)-D-glucosaminyl-1,6-beta-D-glucosamine 1,4'-bisphosphate in the cytosol. Tetraacyldisaccharide 4'kinase (EC 2.7.1.130), encoded by WP_068997368.1.
- H2O + UDP-2,3-bis(3-hydroxytetradecanoyl)glucosamine => 2 H+ + 2,3-Bis(3-hydroxytetradecanoyl)-beta-D-glucosaminyl 1-phosphate + UMP in the cytosol. UDP-sugar hydrolase (EC 3.6.1.54), encoded by WP_068998108.1.
- KDO(2)-lipid IV(A) with laurate + Myristoyl-ACP (n-C14:0ACP) => Acyl carrier protein + KDO(2)-lipid (A) in the cytosol. Endotoxin Synthesis (myristoyl transferase) (EC 2.3.1.243), no gene assigned.
- ADP-L-glycero-D-manno-heptose + KDO(2)-lipid (A) => ADP + H+ + Heptosyl-kdo2-lipidA in the cytosol. Heptosyltransferase I (LPS core synthesis) (EC 2.4), encoded by WP_068999739.1.
- ADP-L-glycero-D-manno-heptose + Heptosyl-kdo2-lipidA => ADP + H+ + Heptosyl-heptosyl-kdo2-lipidA in the cytosol. Heptosyltransferase II (LPS core synthesis) (EC 2), encoded by WP_068997572.1 or WP_068999739.1.
- Heptosyl-heptosyl-kdo2-lipidA + UDPglucose => H+ + UDP + Glucosyl-heptosyl-heptosyl-kdo2-lipidA in the cytosol. Glucosyltransferase (LPS core synthesis) (glucosyl-(1->4Hep1)-heptosyl-(1->3)-heptosyl-(1->5)-kdo2-lipidA), encoded by WP_068997574.1.
- ADP-L-glycero-D-manno-heptose + Glucosyl-heptosyl-heptosyl-kdo2-lipidA => ADP + H+ + Heptosyl-glucosyl-heptosyl-heptosyl-kdo2-lipidA in the cytosol. Heptosyltransferase (LPS core synthesis) (heptosyl-(1->3Hep2)-glucosyl-(1->4Hep1)-heptosyl-(1->3)-heptosyl-(1->5)-kdo2-lipidA), no gene assigned.
- ATP [cytosol] + H2O [cytosol] + Heptosyl-glucosyl-heptosyl-heptosyl-kdo2-lipidA [cytosol] => ADP [cytosol] + H+ [cytosol] + Phosphate [cytosol] + Heptosyl-glucosyl-heptosyl-heptosyl-kdo2-lipidA [periplasm]. Geobacter metallireucens modelified lipid A transport via ABC system (periplasm), encoded by WP_068999425.1.
- Undecaprenyl phosphate-4-amino-4-deoxy-L-arabinose + Heptosyl-glucosyl-heptosyl-heptosyl-kdo2-lipidA => Undecaprenyl phosphate + 4-Amino-4-deoxy-L-arabinose modified core oligosaccharide lipid A (G. metallireducens, variant 1) in the periplasm. 4-amino-4-deoxy-L-arabinotransferase (LPS lipid A modification, periplasmic face of membrane)), no gene assigned.
- ATP [cytosol] + H2O [cytosol] + 4-Amino-4-deoxy-L-arabinose modified core oligosaccharide lipid A (G. metallireducens, variant 1) [periplasm] => ADP [cytosol] + H+ [cytosol] + Phosphate [cytosol] + 4-Amino-4-deoxy-L-arabinose modified core oligosaccharide lipid A (G. metallireducens, variant 1) [extracellular space]. G. metallireducens core lipid A transport via ABC system (periplasm to extracellular), no gene assigned.
- Undecaprenyl phosphate [periplasm] => Undecaprenyl phosphate [cytosol]. Undecaprenyl phosphate transport (cytoplasm to periplasm), no gene assigned.
- ATP [cytosol] + H2O [cytosol] + KDO(2)-lipid (A) [cytosol] => ADP [cytosol] + H+ [cytosol] + Phosphate [cytosol] + KDO(2)-lipid (A) [periplasm]. Lipid A transport via ABC system (periplasm), encoded by WP_068999425.1.
- KDO(2)-lipid (A) + Phosphatidylethanolamine (dihexadec-9enoyl, n-C16:1) => 1,2-Diacyl-sn-glycerol (dihexadec-9-enoyl, n-C16:1) + Phosphoethanolamine KDO(2)-lipid (A) in the periplasm. Phosphoethanolamine transferase (c-C16:1), encoded by WP_068998038.1.
- Phosphoethanolamine KDO(2)-lipid (A) [periplasm] => Phosphoethanolamine KDO(2)-lipid (A) [extracellular space]. Phosphoethanolamine lipid A transport via vector (periplasm to extracellular), no gene assigned.
- KDO(2)-lipid (A) + Phosphatidylethanolamine (dioctadec-11-enoyl, n-C18:1) => 1,2-Diacyl-sn-glycerol (dioctadec-11-enoyl, n-C18:1) + Phosphoethanolamine KDO(2)-lipid (A) in the periplasm. Phosphoethanolamine transferase (c-C16:1), encoded by WP_068998038.1.
- Cis-hexadec-9-enoyl-[acyl-carrier protein] (n-C16:1) + KDO(2)-lipid IV(A) => Acyl carrier protein + KDO(2)-lipid IV(A) with palmitoleoyl in the cytosol. Endotoxin Synthesis (palmitoleoyl ACP), encoded by WP_068999279.1.
- KDO(2)-lipid IV(A) with palmitoleoyl + Myristoyl-ACP (n-C14:0ACP) => Acyl carrier protein + Cold adapted KDO(2)-lipid (A) in the cytosol. Endotoxin Synthesis (myristoyl transferase), no gene assigned.
- ATP [cytosol] + H2O [cytosol] + Cold adapted KDO(2)-lipid (A) [cytosol] => ADP [cytosol] + H+ [cytosol] + Phosphate [cytosol] + Cold adapted KDO(2)-lipid (A) [periplasm]. Lipid (cold) A transport via ABC system (periplasm), encoded by WP_068999425.1.
- Cold adapted KDO(2)-lipid (A) [periplasm] => Cold adapted KDO(2)-lipid (A) [extracellular space]. Cold lipid A transport via vector (periplasm to extracellular), no gene assigned.
- Sedoheptulose 7-phosphate => D-Glycero-D-manno-heptose 7-phosphate in the cytosol. Sedoheptulose 7-phosphate isomerase (EC 5.3.1.28), encoded by WP_068997085.1 or WP_084004734.1.
- ATP + D-Glycero-D-manno-heptose 7-phosphate => ADP + D-Glycero-D-manno-heptose 1,7-bisphosphate + H+ in the cytosol. D-glycero-D-manno-heptose 7-phosphate kinase, encoded by WP_068999738.1.
- D-Glycero-D-manno-heptose 1,7-bisphosphate + H2O => D-Glycero-D-manno-heptose 1-phosphate + Phosphate in the cytosol. D-glycero-D-manno-heptose 1,7-bisphosphate phosphatase, no gene assigned.
- ATP + D-Glycero-D-manno-heptose 1-phosphate + H+ => ADP-D-glycero-D-manno-heptose + Diphosphate in the cytosol. D-glycero-D-manno-hepose 1-phosphate adenyltransferase (EC 2.7.7.70), encoded by WP_068999738.1.
- ADP-D-glycero-D-manno-heptose => ADP-L-glycero-D-manno-heptose in the cytosol. ADP-D-glycero-D-manno-heptose epimerase (EC 5.1.3.20), encoded by WP_068999742.1.
- NAD+ + UDP-D-glucuronate => CO2 + NADH + UDP-4-keto-pyranose in the cytosol. UDP-glucuronate C-4'' decarboxylase (EC 1.1.1.305), no gene assigned.
- L-Glutamate + UDP-4-keto-pyranose <=> 2-Oxoglutarate + Uridine 5''-diphospho-{beta}-4-deoxy-4-amino-L-arabinose in the cytosol. UDP-4''-ketopentose:UDP-4-amino-4-deoxy-L-arabinose aminotransferase (EC 2.6.1.87), encoded by WP_068999048.1.
- Undecaprenyl phosphate-4-amino-4-deoxy-L-arabinose [cytosol] => Undecaprenyl phosphate-4-amino-4-deoxy-L-arabinose [periplasm]. Transport (cytoplasm to periplasm), encoded by WP_068999817.1.

Genes: WP_068999742.1, WP_068999279.1, WP_068997574.1, WP_068999425.1, WP_068999738.1, WP_068999739.1, WP_068997572.1, WP_068997370.1, WP_068997067.1, WP_068999232.1, WP_068999215.1, WP_068999737.1, WP_068998038.1, WP_068997085.1, WP_084004734.1, WP_068997368.1, WP_068999211.1, WP_069000455.1, WP_068997387.1, WP_068999048.1, WP_069000170.1, WP_068999817.1, WP_068998108.1

Subsystem: Lipopolysaccharide Biosynthesis / Recycling